Organism: Ostreococcus tauri. Proteins placed by automatic annotation (unreviewed entries).

Other members. Genes: OT_ostta01g05850 (Q01FK6), OT_ostta01g06290 (A0A090LYD8)

Pathway: FMN biosynthesis (cofactor biosynthesis) in Ostreococcus tauri.
